One subsystem of EMBL GEMs Asaia astilbis JCM 15831, a genome-scale metabolic model of Asaia astilbis JCM 15831: 10 reactions and 7 genes.
The model file names no subsystems; reactions are grouped by the subsystem or pathway that their identifiers have in BiGG, VMH, KEGG or MetaCyc, so a group may be only a fragment of its pathway.

1. Glycolaldehyde dehydrogenase, EC 1.2.1.21
   Glycolaldehyde + H2O + NAD+ → Glycolate + 2 H+ + NADH  (cytosol)
   Genes: WP_025824491.1

2. 2-amino-4-hydroxy-6-hydroxymethyldihydropteridine diphosphokinase
   ATP + 2 Amino 4 hydroxy 6 hydroxymethyl 7 8 dihydropteridine → AMP + H+ + 2 Amino 4 hydroxy 6 hydroxymethyl 7 8 dihydropteridine diphosphate  (cytosol)
   Genes: WP_025823676.1

3. Dihydropteroate synthase, EC 2.5.1.15
   4-Aminobenzoate + 2 Amino 4 hydroxy 6 hydroxymethyl 7 8 dihydropteridine diphosphate → Dihydropteroate + Diphosphate  (cytosol)
   Genes: WP_025823675.1

4. Methylenetetrahydrofolate dehydrogenase (NADP), EC 1.5.1.5
   5,10-Methylenetetrahydrofolate + NADP+ ⇌ 5,10-Methenyltetrahydrofolate + NADPH  (cytosol)
   Genes: WP_025824725.1

5. Methenyltetrahydrofolate cyclohydrolase, EC 3.5.4.9
   H2O + 5,10-Methenyltetrahydrofolate ⇌ 10-Formyltetrahydrofolate + H+  (cytosol)
   Genes: WP_025824725.1

6. Formyltetrahydrofolate deformylase, EC 3.5.1.10
   10-Formyltetrahydrofolate + H2O → Formate + H+ + 5,6,7,8-Tetrahydrofolate  (cytosol)
   Genes: WP_025823244.1

7. Tetrahydrofolate aminomethyltransferase, EC 2.1.2.10
   H2O + 5,10-Methenyltetrahydrofolate → 5-Formyltetrahydrofolate + H+  (cytosol)
   Genes: WP_025824588.1

8. Aminomethyltransferase, EC 2.1.2.10
   5-Formyltetrahydrofolate + H+ → H2O + 5,10-Methenyltetrahydrofolate  (cytosol)
   Genes: WP_025824887.1

9. 5 formethyltetrahydrofolate cyclo ligase, EC 6.3.3.2
   5-Formyltetrahydrofolate + ATP → ADP + 5,10-Methenyltetrahydrofolate + Phosphate  (cytosol)
   Genes: WP_025824887.1

10. 5,10-methylenetetrahydrofolate reductase (NADH), EC 1.5.1.20
   2 H+ + 5,10-Methylenetetrahydrofolate + NADH → 5-Methyltetrahydrofolate + NAD+  (cytosol)

Genes: WP_025823675.1, WP_025824887.1, WP_025823244.1, WP_025824491.1, WP_025823676.1, WP_025824725.1, WP_025824588.1

Subsystem: Folate Metabolism